A KEGG organism pathway
Organism: Streptococcus mitis (Prokaryotes > Bacteria > Bacilli > Streptococcus)
Genes are placed on KEGG's reference pathway by orthology. The organism may not use every step.

## Reaction sequence 1
Step 1: Acetyl-[acyl-carrier protein] + Malonyl-[acyl-carrier protein] => Acetoacetyl-[acp]. Acetyl-[acyl-carrier protein] + Malonyl-[acyl-carrier protein] <=> Acetoacetyl-[acp] + CO2 + Acyl-carrier protein (R04355, EC 2.3.1.179). Catalysed by 3-oxoacyl-[acyl-carrier-protein] synthase II: fabB (smi_1679).
Step 2: Acetoacetyl-[acp] <=> (3R)-3-Hydroxybutanoyl-[acyl-carrier protein]. (3R)-3-Hydroxybutanoyl-[acyl-carrier protein] + NADP+ <=> Acetoacetyl-[acp] + NADPH + H+ (R04533, EC 1.1.1.100). Catalysed by 3-oxoacyl-[acyl-carrier protein] reductase: smi_0845, fabG (smi_1680).
Step 3: (3R)-3-Hydroxybutanoyl-[acyl-carrier protein] <=> But-2-enoyl-[acyl-carrier protein]. (3R)-3-Hydroxybutanoyl-[acyl-carrier protein] <=> But-2-enoyl-[acyl-carrier protein] + H2O (R04428, EC 4.2.1.59). Catalysed by 3-hydroxyacyl-[acyl-carrier-protein] dehydratase: fabA (smi_1677).
Step 4: But-2-enoyl-[acyl-carrier protein] <=> Butyryl-[acp]. Butyryl-[acp] + NAD+ <=> But-2-enoyl-[acyl-carrier protein] + NADH + H+ (R04429, EC 1.3.1.9). Catalysed by enoyl-[acyl-carrier protein] reductase II: fabK (smi_1682).
Step 5: Butyryl-[acp] + Malonyl-[acyl-carrier protein] => 3-Oxohexanoyl-[acp]. Butyryl-[acp] + Malonyl-[acyl-carrier protein] <=> 3-Oxohexanoyl-[acp] + CO2 + Acyl-carrier protein (R04952, EC 2.3.1.179). Catalysed by 3-oxoacyl-[acyl-carrier-protein] synthase II: fabB.
Step 6: 3-Oxohexanoyl-[acp] <=> (3R)-3-Hydroxyhexanoyl-[acyl-carrier protein]. (3R)-3-Hydroxyhexanoyl-[acyl-carrier protein] + NADP+ <=> 3-Oxohexanoyl-[acp] + NADPH + H+ (R04953, EC 1.1.1.100). Catalysed by 3-oxoacyl-[acyl-carrier protein] reductase: smi_0845, fabG.
Step 7: (3R)-3-Hydroxyhexanoyl-[acyl-carrier protein] <=> trans-Hex-2-enoyl-[acp]. (3R)-3-Hydroxyhexanoyl-[acyl-carrier protein] <=> trans-Hex-2-enoyl-[acp] + H2O (R04954, EC 4.2.1.59). Catalysed by 3-hydroxyacyl-[acyl-carrier-protein] dehydratase: fabA.
Step 8: trans-Hex-2-enoyl-[acp] <=> Hexanoyl-[acp]. Hexanoyl-[acp] + NAD+ <=> trans-Hex-2-enoyl-[acp] + NADH + H+ (R04955, EC 1.3.1.9). Catalysed by enoyl-[acyl-carrier protein] reductase II: fabK.
Step 9: Hexanoyl-[acp] + Malonyl-[acyl-carrier protein] => 3-Oxooctanoyl-[acp]. Hexanoyl-[acp] + Malonyl-[acyl-carrier protein] <=> 3-Oxooctanoyl-[acp] + CO2 + Acyl-carrier protein (R04957, EC 2.3.1.179). Catalysed by 3-oxoacyl-[acyl-carrier-protein] synthase II: fabB.
Step 10: 3-Oxooctanoyl-[acp] <=> (3R)-3-Hydroxyoctanoyl-[acyl-carrier protein]. (3R)-3-Hydroxyoctanoyl-[acyl-carrier protein] + NADP+ <=> 3-Oxooctanoyl-[acp] + NADPH + H+ (R04536, EC 1.1.1.100). Catalysed by 3-oxoacyl-[acyl-carrier protein] reductase: smi_0845, fabG.
Step 11: (3R)-3-Hydroxyoctanoyl-[acyl-carrier protein] <=> trans-Oct-2-enoyl-[acp]. (3R)-3-Hydroxyoctanoyl-[acyl-carrier protein] <=> trans-Oct-2-enoyl-[acp] + H2O (R04537, EC 4.2.1.59). Catalysed by 3-hydroxyacyl-[acyl-carrier-protein] dehydratase: fabA.
Step 12: trans-Oct-2-enoyl-[acp] <=> Octanoyl-[acp]. Octanoyl-[acp] + NAD+ <=> trans-Oct-2-enoyl-[acp] + NADH + H+ (R04958, EC 1.3.1.9). Catalysed by enoyl-[acyl-carrier protein] reductase II: fabK.
Step 13: Octanoyl-[acp] + Malonyl-[acyl-carrier protein] => 3-Oxodecanoyl-[acp]. Octanoyl-[acp] + Malonyl-[acyl-carrier protein] <=> 3-Oxodecanoyl-[acp] + CO2 + Acyl-carrier protein (R04960, EC 2.3.1.179). Catalysed by 3-oxoacyl-[acyl-carrier-protein] synthase II: fabB.
Step 14: 3-Oxodecanoyl-[acp] <=> (3R)-3-Hydroxydecanoyl-[acyl-carrier protein]. (3R)-3-Hydroxydecanoyl-[acyl-carrier protein] + NADP+ <=> 3-Oxodecanoyl-[acp] + NADPH (R04534, EC 1.1.1.100). Catalysed by 3-oxoacyl-[acyl-carrier protein] reductase: smi_0845, fabG.
Step 15: (3R)-3-Hydroxydecanoyl-[acyl-carrier protein] <=> trans-Dec-2-enoyl-[acp]. (3R)-3-Hydroxydecanoyl-[acyl-carrier protein] <=> trans-Dec-2-enoyl-[acp] + H2O (R04535, EC 4.2.1.59). Catalysed by 3-hydroxyacyl-[acyl-carrier-protein] dehydratase: fabA.
Step 16: trans-Dec-2-enoyl-[acp] <=> Decanoyl-[acp]. Decanoyl-[acp] + NAD+ <=> trans-Dec-2-enoyl-[acp] + NADH + H+ (R04961, EC 1.3.1.9). Catalysed by enoyl-[acyl-carrier protein] reductase II: fabK.
Step 17: Decanoyl-[acp] + Malonyl-[acyl-carrier protein] => 3-Oxododecanoyl-[acp]. Decanoyl-[acp] + Malonyl-[acyl-carrier protein] <=> 3-Oxododecanoyl-[acp] + CO2 + Acyl-carrier protein (R04963, EC 2.3.1.179). Catalysed by 3-oxoacyl-[acyl-carrier-protein] synthase II: fabB.
Step 18: 3-Oxododecanoyl-[acp] <=> (3R)-3-Hydroxydodecanoyl-[acyl-carrier protein]. (3R)-3-Hydroxydodecanoyl-[acyl-carrier protein] + NADP+ <=> 3-Oxododecanoyl-[acp] + NADPH + H+ (R04964, EC 1.1.1.100). Catalysed by 3-oxoacyl-[acyl-carrier protein] reductase: smi_0845, fabG.
Step 19: (3R)-3-Hydroxydodecanoyl-[acyl-carrier protein] <=> trans-Dodec-2-enoyl-[acp]. (3R)-3-Hydroxydodecanoyl-[acyl-carrier protein] <=> trans-Dodec-2-enoyl-[acp] + H2O (R04965, EC 4.2.1.59). Catalysed by 3-hydroxyacyl-[acyl-carrier-protein] dehydratase: fabA.
Step 20: trans-Dodec-2-enoyl-[acp] <=> Dodecanoyl-[acyl-carrier protein]. Dodecanoyl-[acyl-carrier protein] + NAD+ <=> trans-Dodec-2-enoyl-[acp] + NADH + H+ (R04724, EC 1.3.1.9). Catalysed by enoyl-[acyl-carrier protein] reductase II: fabK.
Step 21: Dodecanoyl-[acyl-carrier protein] + Malonyl-[acyl-carrier protein] => 3-Oxotetradecanoyl-[acp]. Dodecanoyl-[acyl-carrier protein] + Malonyl-[acyl-carrier protein] <=> 3-Oxotetradecanoyl-[acp] + CO2 + Acyl-carrier protein (R04726, EC 2.3.1.179). Catalysed by 3-oxoacyl-[acyl-carrier-protein] synthase II: fabB.
Step 22: 3-Oxotetradecanoyl-[acp] <=> (3R)-3-Hydroxytetradecanoyl-[acyl-carrier protein]. (3R)-3-Hydroxytetradecanoyl-[acyl-carrier protein] + NADP+ <=> 3-Oxotetradecanoyl-[acp] + NADPH + H+ (R04566, EC 1.1.1.100). Catalysed by 3-oxoacyl-[acyl-carrier protein] reductase: smi_0845, fabG.
Step 23: (3R)-3-Hydroxytetradecanoyl-[acyl-carrier protein] <=> trans-Tetradec-2-enoyl-[acp]. (3R)-3-Hydroxytetradecanoyl-[acyl-carrier protein] <=> trans-Tetradec-2-enoyl-[acp] + H2O (R04568, EC 4.2.1.59). Catalysed by 3-hydroxyacyl-[acyl-carrier-protein] dehydratase: fabA.
Step 24: trans-Tetradec-2-enoyl-[acp] <=> Tetradecanoyl-[acp]. Tetradecanoyl-[acp] + NAD+ <=> trans-Tetradec-2-enoyl-[acp] + NADH + H+ (R04966, EC 1.3.1.9). Catalysed by enoyl-[acyl-carrier protein] reductase II: fabK.
Step 25: Tetradecanoyl-[acp] + Malonyl-[acyl-carrier protein] => 3-Oxohexadecanoyl-[acp]. Tetradecanoyl-[acp] + Malonyl-[acyl-carrier protein] <=> 3-Oxohexadecanoyl-[acp] + CO2 + Acyl-carrier protein (R04968, EC 2.3.1.179). Catalysed by 3-oxoacyl-[acyl-carrier-protein] synthase II: fabB.
Step 26: 3-Oxohexadecanoyl-[acp] <=> (3R)-3-Hydroxypalmitoyl-[acyl-carrier protein]. (3R)-3-Hydroxypalmitoyl-[acyl-carrier protein] + NADP+ <=> 3-Oxohexadecanoyl-[acp] + NADPH + H+ (R04543, EC 1.1.1.100). Catalysed by 3-oxoacyl-[acyl-carrier protein] reductase: smi_0845, fabG.
Step 27: (3R)-3-Hydroxypalmitoyl-[acyl-carrier protein] <=> trans-Hexadec-2-enoyl-[acp]. (3R)-3-Hydroxypalmitoyl-[acyl-carrier protein] <=> trans-Hexadec-2-enoyl-[acp] + H2O (R04544, EC 4.2.1.59). Catalysed by 3-hydroxyacyl-[acyl-carrier-protein] dehydratase: fabA.
Step 28: trans-Hexadec-2-enoyl-[acp] <=> Hexadecanoyl-[acp]. Hexadecanoyl-[acp] + NAD+ <=> trans-Hexadec-2-enoyl-[acp] + NADH + H+ (R04969, EC 1.3.1.9). Catalysed by enoyl-[acyl-carrier protein] reductase II: fabK.

## Reaction sequence 2 (genes listed for only part of it)
Step 1: Acetyl-CoA <=> Malonyl-CoA. ATP + Acetyl-CoA + HCO3- <=> ADP + Orthophosphate + Malonyl-CoA (R00742, EC 6.4.1.2). Catalysed by acetyl-CoA carboxylase, biotin carboxylase subunit: smi_1676; acetyl-CoA carboxylase carboxyl transferase subunit alpha: smi_1674; acetyl-CoA carboxylase carboxyl transferase subunit beta: smi_1675; acetyl-CoA carboxylase biotin carboxyl carrier protein: accB (smi_1678).
Step 2: Malonyl-CoA => Malonyl-[acyl-carrier protein]. Malonyl-CoA + Acyl-carrier protein <=> CoA + Malonyl-[acyl-carrier protein] (R01626, EC 2.3.1.39). Catalysed by [acyl-carrier-protein] S-malonyltransferase: fabD (smi_1681).
Step 3: From the substrate of step 1: Acetyl-CoA => Acetyl-[acyl-carrier protein]. Reaction R01624. No gene is listed for this step.
Step 4: Acetyl-[acyl-carrier protein] + Malonyl-[acyl-carrier protein] => Acetoacetyl-[acp]. Reaction R04355 (fabB), as in step 1 of reaction sequence 1.
  Alternative to steps 3-4: Acetyl-CoA + Malonyl-[acyl-carrier protein] => Acetoacetyl-[acp]. Acetyl-CoA + Malonyl-[acyl-carrier protein] <=> Acetoacetyl-[acp] + CoA + CO2 (R10707, EC 2.3.1.180). Catalysed by 3-oxoacyl-[acyl-carrier-protein] synthase III: fabH (smi_1684).

## Further reactions
  Acyl-[acyl-carrier protein] + Malonyl-[acyl-carrier protein] => 3-Oxoacyl-[acyl-carrier protein]. Acyl-[acyl-carrier protein] + Malonyl-[acyl-carrier protein] <=> 3-Oxoacyl-[acyl-carrier protein] + CO2 + Acyl-carrier protein (R02768, EC 2.3.1.179). Catalysed by 3-oxoacyl-[acyl-carrier-protein] synthase II: fabB.
  3-Oxoacyl-[acyl-carrier protein] <=> (3R)-3-Hydroxyacyl-[acyl-carrier protein]. (3R)-3-Hydroxyacyl-[acyl-carrier protein] + NADP+ <=> 3-Oxoacyl-[acyl-carrier protein] + NADPH + H+ (R02767, EC 1.1.1.100). Catalysed by 3-oxoacyl-[acyl-carrier protein] reductase: smi_0845, fabG.
  (3R)-3-Hydroxyacyl-[acyl-carrier protein] <=> trans-2,3-Dehydroacyl-[acyl-carrier protein]. (3R)-3-Hydroxyacyl-[acyl-carrier protein] <=> trans-2,3-Dehydroacyl-[acyl-carrier protein] + H2O (R10208, EC 4.2.1.59). Catalysed by 3-hydroxyacyl-[acyl-carrier-protein] dehydratase: fabA.
  trans-2,3-Dehydroacyl-[acyl-carrier protein] <=> Acyl-[acyl-carrier protein]. Acyl-[acyl-carrier protein] + NAD+ <=> trans-2,3-Dehydroacyl-[acyl-carrier protein] + NADH + H+ (R01403, EC 1.3.1.9). Catalysed by enoyl-[acyl-carrier protein] reductase II: fabK.
  Hexadecanoyl-[acp] + Malonyl-[acyl-carrier protein] => 3-Oxostearoyl-[acp]. Hexadecanoyl-[acp] + Malonyl-[acyl-carrier protein] <=> 3-Oxostearoyl-[acp] + Acyl-carrier protein + CO2 (R07762, EC 2.3.1.179). Catalysed by 3-oxoacyl-[acyl-carrier-protein] synthase II: fabB.
  3-Oxostearoyl-[acp] <=> (3R)-3-Hydroxyoctadecanoyl-[acyl-carrier protein]. 3-Oxostearoyl-[acp] + NADPH + H+ <=> (3R)-3-Hydroxyoctadecanoyl-[acyl-carrier protein] + NADP+ (R07763, EC 1.1.1.100). Catalysed by 3-oxoacyl-[acyl-carrier protein] reductase: smi_0845, fabG.
  (3R)-3-Hydroxyoctadecanoyl-[acyl-carrier protein] <=> (2E)-Octadecenoyl-[acp]. (3R)-3-Hydroxyoctadecanoyl-[acyl-carrier protein] <=> (2E)-Octadecenoyl-[acp] + H2O (R07764, EC 2.3.1.-, 4.2.1.-). Catalysed by 3-hydroxyacyl-[acyl-carrier-protein] dehydratase: fabA.
  (2E)-Octadecenoyl-[acp] <=> Octadecanoyl-[acyl-carrier protein]. (2E)-Octadecenoyl-[acp] + NADH + H+ <=> Octadecanoyl-[acyl-carrier protein] + NAD+ (R07765, EC 1.3.1.9). Catalysed by enoyl-[acyl-carrier protein] reductase II: fabK.
  trans-Dec-2-enoyl-[acp] <=> cis-Dec-3-enoyl-[acp] (R07639, EC 5.3.3.14). Catalysed by trans-2-decenoyl-[acyl-carrier protein] isomerase: smi_1686.

Name of this pathway: Fatty acid biosynthesis - Streptococcus mitis
KEGG pathway smb00061
Class: Metabolism > Lipid metabolism

## Modules complete in this genome
  Fatty acid biosynthesis, initiation (M00082)
  Fatty acid biosynthesis, elongation (M00083)
